L-kynurenine degradation in Psychrobacillus soli

Class: Amino-acid degradation. Proteins placed by automatic annotation (unreviewed entries).

Sub-pathway: L-alanine and anthranilate from L-kynurenine
Step 1 of 1: kynureninase (EC 3.7.1.3). Genes: kynU (FG383_14275, A0A544T0N8)
  3-hydroxy-L-kynurenine + H2O = 3-hydroxyanthranilate + L-alanine + H(+) [RHEA:25143]
  L-kynurenine + H2O = anthranilate + L-alanine + H(+) [RHEA:16813]
